A KEGG organism pathway
Organism: Vibrio metoecus (Prokaryotes > Bacteria > other Gammaproteobacteria > Vibrio)
Derived from the reference map by orthology, which does not show that the pathway is active here.

Genes:
rppH (QYQ96_10520): RNA pyrophosphohydrolase [K08311; EC 3.6.1.-]
rne (QYQ96_04285): ribonuclease E [K08300; EC 3.1.26.12]
rhlB (QYQ96_12380): ATP-dependent RNA helicase RhlB [K03732; EC 5.6.2.7]
eno (QYQ96_02245): phosphopyruvate hydratase [K01689; EC 4.2.1.11]
pnp (QYQ96_10630): polyribonucleotide nucleotidyltransferase [K00962; EC 2.7.7.8]
QYQ96_06950: DEAD/DEAH box helicase [K11927; EC 5.6.2.7]
QYQ96_13535: DEAD/DEAH box helicase [K11927; EC 5.6.2.7]
QYQ96_18865: DEAD/DEAH box helicase [K11927; EC 5.6.2.7]
rnr (QYQ96_01470): ribonuclease R [K12573; EC 3.1.13.1]
QYQ96_13415: DEAD/DEAH box helicase [K05592; EC 5.6.2.7]
recQ (QYQ96_12850): ATP-dependent DNA helicase RecQ [K03654; EC 5.6.2.4]
rho (QYQ96_12370): transcription termination factor Rho [K03628]
pfkA (QYQ96_01050): 6-phosphofructokinase [K00850; EC 2.7.1.11]
dnaK (QYQ96_09695): molecular chaperone DnaK [K04043]
groL (QYQ96_01170): chaperonin GroEL [K04077; EC 5.6.1.7]
hfq (QYQ96_12095): RNA chaperone Hfq [K03666]
ppk1 (QYQ96_10255): polyphosphate kinase 1 [K00937; EC 2.7.4.1]
ppk2 (QYQ96_10230): polyphosphate kinase 2 [K22468; EC 2.7.4.34]
pcnB (QYQ96_10885): polynucleotide adenylyltransferase PcnB [K00970; EC 2.7.7.19]

This pathway is RNA degradation - Vibrio metoecus.
KEGG pathway vmt03018
Class: Genetic Information Processing > Folding, sorting and degradation
